Organism: Asparagus officinalis
Source: MapMan bin assignment (PLAZA 5.0)

Genes assigned to this bin (9):
evm.TU.AsparagusV1_04.1823.V1.1, evm.TU.AsparagusV1_05.1517.V1.1, evm.TU.AsparagusV1_05.1518.V1.1, evm.TU.AsparagusV1_05.2725.V1.1, evm.TU.AsparagusV1_05.2726.V1.1, evm.TU.AsparagusV1_07.1888.V1.1, evm.TU.AsparagusV1_07.1889.V1.1, evm.TU.AsparagusV1_07.729.V1.1, evm.TU.AsparagusV1_09.1146.V1.1

MapMan bin: Nutrient uptake > phosphorus assimilation > phosphate uptake > phosphate transporter (PHT1)
Identifier: 25.3.2.1
Parent bin: Nutrient uptake > phosphorus assimilation > phosphate uptake
